Organism: Erysipelothrix larvae. Proteins placed by automatic annotation (unreviewed entries).

Sub-pathway: phosphatidylglycerol from CDP-diacylglycerol
Step 1 of 2: CDP-diacylglycerol--glycerol-3-phosphate 1-phosphatidyltransferase (EC 2.7.8.5). Genes: AOC36_04290 (A0A0X8GZD2)
  a CDP-1,2-diacyl-sn-glycerol + sn-glycerol 3-phosphate = a 1,2-diacyl-sn-glycero-3-phospho-(1'-sn-glycero-3'-phosphate) + CMP + H(+) [RHEA:12593]

Pathway: phosphatidylglycerol biosynthesis (phospholipid metabolism) in Erysipelothrix larvae.
